Synthesis and degradation of ketone bodies in Mycobacterium talmoniae
Subsystem of 1858794.9 (emmamglass/ProbioticsAndWomensHealth), a genome-scale metabolic model of Mycobacterium talmoniae. It holds 4 reactions and 9 genes.
The model file names no subsystems; reactions are grouped by the subsystem or pathway that their identifiers have in BiGG, VMH, KEGG or MetaCyc, so a group may be only a fragment of its pathway.
Gene identifiers with a prefix, such as nvr:FEJ81_10010, appear to be sequence matches in KEGG and can belong to other species.

1. Hydroxymethylglutaryl Coa Synthase, Mitochondrial (rxn30395_c), EC 2.3.3.10, 4.1.3.5
   Acetyl-CoA + Acetoacetyl-CoA + H2O → HMG-CoA + CoA + H+  (cytosol)
   Genes: mthn:4412656_00402 or nvr:FEJ81_10010 or mmm:W7S_08280 or pasa:BAOM_2188

2. Hydroxymethylglutaryl Coenzyme A Lyase (rxn27937_c), EC 4.1.3.4
   HMG-CoA → Acetoacetate + Acetyl-CoA  (cytosol)
   Genes: mhib:MHIB_22700 or ngv:CDO52_12605

3. Succinyl-Coa:Acetoacetate Coa-Transferase (rxn00290_c), EC 2.8.3.5
   Acetoacetate + Succinyl-CoA ⇌ Succinate + Acetoacetyl-CoA  (cytosol)
   Genes: mter:4434518_01294 or mjd:JDM601_1402

4. Acetoacetate Carboxy-Lyase (Acetone-Forming) (rxn00995_c), EC 4.1.1.4
   H+ + Acetoacetate → Acetone + CO2  (cytosol)
   Genes: mav:MAV_3542

Genes: mthn:4412656_00402, nvr:FEJ81_10010, mmm:W7S_08280, pasa:BAOM_2188, mhib:MHIB_22700, ngv:CDO52_12605, mter:4434518_01294, mjd:JDM601_1402, mav:MAV_3542